Organism: Beta vulgaris
Source: MapMan bin assignment (PLAZA 5.0)

Genes assigned to this bin (1):
- EL10Ac7g16659

MapMan bin: External stimuli response > toxic compounds > arsenic > arsenate reductase (ACR2)
Identifier: 26.7.2.1
Parent bin: External stimuli response > toxic compounds > arsenic
